Ubiquinone biosynthesis in Roseovarius faecimaris

Class: Cofactor biosynthesis. Proteins placed by automatic annotation (unreviewed entries).

Member: 4-hydroxybenzoate polyprenyltransferase (EC 2.5.1.39). Genes: ubiA (EI983_02670, A0A6I6IPV3)
  all-trans-octaprenyl diphosphate + 4-hydroxybenzoate = 4-hydroxy-3-(all-trans-octaprenyl)benzoate + diphosphate [RHEA:27782]
Member: 2-methoxy-6-polyprenyl-1,4-benzoquinol methylase (EC 2.1.1.201); demethylmenaquinone methyltransferase (EC 2.1.1.163). Genes: ubiE (EI983_19060, A0A6I6ISP1)
  a 2-methoxy-6-(all-trans-polyprenyl)benzene-1,4-diol + S-adenosyl-L-methionine = a 5-methoxy-2-methyl-3-(all-trans-polyprenyl)benzene-1,4-diol + S-adenosyl-L-homocysteine + H(+) [RHEA:28286]
  a 2-demethylmenaquinol + S-adenosyl-L-methionine = a menaquinol + S-adenosyl-L-homocysteine + H(+) [RHEA:42640]
Member: 3-demethylubiquinol 3-O-methyltransferase (EC 2.1.1.64); 2-polyprenyl-6-hydroxyphenol methylase (EC 2.1.1.222). Genes: ubiG (EI983_18310, A0A6I6ISB6)
  a 3-demethylubiquinol + S-adenosyl-L-methionine = a ubiquinol + S-adenosyl-L-homocysteine + H(+) [RHEA:44380]
  a 3-(all-trans-polyprenyl)benzene-1,2-diol + S-adenosyl-L-methionine = a 2-methoxy-6-(all-trans-polyprenyl)phenol + S-adenosyl-L-homocysteine + H(+) [RHEA:31411]
Other members. Genes: EI983_05285 (A0A6I6INQ2), ubiB (EI983_19055, A0A6I6IT38), EI983_15250 (A0A6I6IWL7)
